KDO(2)-lipid A biosynthesis in Poseidonibacter parvus

Class: Glycolipid biosynthesis. Proteins placed by automatic annotation (unreviewed entries).

Other members. Genes: acpP (LPB137_01985, A0A1P8KJG0)
